# ADIPOR1
Organism: Homo sapiens

Predicted complexes listed under this subunit:
TSPAN3, ADIPOR1, ABCG8 [hu.MAP3]